Membrane Lipid Metabolism in Psychrobacter phenylpyruvicus DSM 7000 NBRC 102152
Subsystem of EMBL GEMs Psychrobacter phenylpyruvicus DSM 7000 NBRC 102152, a genome-scale metabolic model of Psychrobacter phenylpyruvicus DSM 7000 NBRC 102152. It holds 51 reactions and 22 genes.
The model file names no subsystems; reactions are grouped by the subsystem or pathway that their identifiers have in BiGG, VMH, KEGG or MetaCyc, so a group may be only a fragment of its pathway.

- Butanoyl-CoA + FAD <=> Crotonoyl-CoA + FADH2 in the cytosol. Acyl-CoA dehydrogenase (butanoyl-CoA) (EC 1.3.99.3), encoded by WP_028857876.1 or WP_028858463.1 or WP_028859167.1.
- (S)-3-Hydroxybutanoyl-CoA <=> Crotonoyl-CoA + H2O in the cytosol. 3-hydroxyacyl-CoA dehydratase (3-hydroxybutanoyl-CoA) (EC 4.2.1.55), encoded by WP_028858283.1 or WP_028858472.1 or WP_028858633.1 or WP_028859168.1 or WP_037031423.1.
- FAD + Hexanoyl-CoA (n-C6:0CoA) <=> FADH2 + Trans-Hex-2-enoyl-CoA in the cytosol. Acyl-CoA dehydrogenase (hexanoyl-CoA) (EC 1.3.99.3), encoded by WP_028857876.1 or WP_028858463.1 or WP_028859167.1.
- (S)-3-Hydroxyhexanoyl-CoA <=> H2O + Trans-Hex-2-enoyl-CoA in the cytosol. 3-hydroxyacyl-CoA dehydratase (3-hydroxyhexanoyl-CoA) (EC 4.2.1.74), encoded by WP_028858472.1 or WP_028858633.1 or WP_028859168.1 or WP_037031423.1.
- FAD + Octanoyl-CoA (n-C8:0CoA) <=> FADH2 + Trans-Oct-2-enoyl-CoA in the cytosol. Acyl-CoA dehydrogenase (octanoyl-CoA) (EC 1.3.99.3), encoded by WP_028857876.1 or WP_028858463.1 or WP_028859167.1.
- (S)-3-Hydroxyoctanoyl-CoA <=> H2O + Trans-Oct-2-enoyl-CoA in the cytosol. 3-hydroxyacyl-CoA dehydratase (3-hydroxyoctanoyl-CoA) (EC 4.2.1.74), encoded by WP_028858472.1 or WP_028858633.1 or WP_028859168.1 or WP_037031423.1.
- Dodecanoyl-CoA (n-C12:0CoA) + FAD => Trans-Dodec-2-enoyl-CoA + FADH2 in the cytosol. Acyl-CoA dehydrogenase (dodecanoyl-CoA) (EC 1.3.99.3), encoded by WP_028857876.1 or WP_028858463.1 or WP_028859167.1.
- (S)-3-Hydroxydodecanoyl-CoA <=> Trans-Dodec-2-enoyl-CoA + H2O in the cytosol. 3-hydroxyacyl-CoA dehydratase (3-hydroxydodecanoyl-CoA) (EC 4.2.1.74), encoded by WP_028858472.1 or WP_028858633.1 or WP_028859168.1 or WP_037031423.1.
- FAD + Tetradecanoyl-CoA (n-C14:0CoA) <=> FADH2 + Trans-Tetradec-2-enoyl-CoA in the cytosol. Acyl-CoA dehydrogenase (tetradecanoyl-CoA) (EC 1.3.99.3), encoded by WP_028857876.1 or WP_028858463.1 or WP_028859167.1.
- Tetradecenoyl-CoA (n-C14:1CoA) <=> Trans-Tetradec-2-enoyl-CoA in the cytosol. 3-cis-2-trans-enoyl-CoA isomerase (EC 5.3.3.8), encoded by WP_028858472.1 or WP_028858633.1 or WP_028859168.1.
- (S)-3-Hydroxytetradecanoyl-CoA <=> H2O + Trans-Tetradec-2-enoyl-CoA in the cytosol. 3-hydroxyacyl-CoA dehydratase (3-hydroxytetradecanoyl-CoA) (EC 4.2.1.74), encoded by WP_028858472.1 or WP_028858633.1 or WP_028859168.1 or WP_037031423.1.
- FAD + Stearoyl-CoA (n-C18:0CoA) <=> FADH2 + Trans-Octadec-2-enoyl-CoA in the cytosol. Acyl-CoA dehydrogenase (octadecanoyl-CoA), encoded by WP_028857876.1 or WP_028858463.1 or WP_028859167.1.
- Octadecenoyl-CoA (n-C18:1CoA) <=> Trans-Octadec-2-enoyl-CoA in the cytosol. 3-cis-2-trans-enoyl-CoA isomerase (EC 5.3.3.8), encoded by WP_028858472.1 or WP_028858633.1 or WP_028859168.1.
- (S)-3-Hydroxyoctadecanoyl-CoA <=> H2O + Trans-Octadec-2-enoyl-CoA in the cytosol. 3-hydroxyacyl-CoA dehydratase (3-hydroxyoctadecanoyl-CoA) (EC 4.2.1.134), encoded by WP_028858472.1 or WP_028858633.1 or WP_028859168.1.
- Hexadecenoyl-CoA (n-C16:1CoA) <=> Trans-Hexadec-2-enoyl-CoA in the cytosol. 3-cis-2-trans-enoyl-CoA isomerase (EC 5.3.3.8), encoded by WP_028858472.1 or WP_028858633.1 or WP_028859168.1.
- FAD + Palmitoyl-CoA (n-C16:0CoA) <=> FADH2 + Trans-Hexadec-2-enoyl-CoA in the cytosol. Acyl-CoA dehydrogenase (hexadecanoyl-CoA) (EC 1.3.99.3), encoded by WP_028857876.1 or WP_028858463.1 or WP_028859167.1.
- (S)-3-Hydroxyhexadecanoyl-CoA <=> H2O + Trans-Hexadec-2-enoyl-CoA in the cytosol. 3-hydroxyacyl-CoA dehydratase (3-hydroxyhexadecanoyl-CoA) (EC 4.2.1.74), encoded by WP_028858472.1 or WP_028858633.1 or WP_028859168.1 or WP_037031423.1.
- 2 Acetyl-CoA <=> Acetoacetyl-CoA + CoA in the cytosol. Acetyl-CoA C-acetyltransferase (EC 2.3.1.9), encoded by WP_028858634.1 or WP_028859048.1 or WP_081794342.1.
- Acetoacetyl-CoA + H+ + NADH <=> (S)-3-Hydroxybutanoyl-CoA + NAD+ in the cytosol. 3-hydroxyacyl-CoA dehydrogenase (acetoacetyl-CoA) (EC 1.1.1.35), encoded by WP_028858633.1.
- (S)-3-Hydroxybutanoyl-CoA + NAD+ => Acetoacetyl-CoA + H+ + NADH in the cytosol. 3-hydroxyacyl-CoA dehydrogenase (acetoacetyl-CoA) (EC 1.1.1.35), encoded by WP_028858633.1 or WP_028859825.1.
- Acetoacetyl-CoA + CoA => 2 Acetyl-CoA in the cytosol. 3-ketoacyl-CoA thiolase (EC 2.3.1.9), encoded by WP_028858634.1 or WP_028858875.1 or WP_081794342.1.
- Acetyl-CoA + Butanoyl-CoA <=> 3-Oxohexanoyl-CoA + CoA in the cytosol. Acetyl-CoA C-acyltransferase (butanoyl-CoA) (r) (EC 2.3.1.9), encoded by WP_028858634.1 or WP_028859048.1 or WP_081794342.1.
- 3-Oxohexanoyl-CoA + H+ + NADH <=> (S)-3-Hydroxyhexanoyl-CoA + NAD+ in the cytosol. 3-hydroxyacyl-CoA dehydrogenase (3-oxohexanoyl-CoA) (EC 1.1.1.35), encoded by WP_028858633.1.
- (S)-3-Hydroxyhexanoyl-CoA + NAD+ => 3-Oxohexanoyl-CoA + H+ + NADH in the cytosol. 3-hydroxyacyl-CoA dehydrogenase (3-oxohexanoyl-CoA) (EC 1.1.1.35), encoded by WP_028858633.1 or WP_028859825.1.
- Acetyl-CoA + Hexanoyl-CoA (n-C6:0CoA) <=> 3-Oxooctanoyl-CoA + CoA in the cytosol. Acetyl-CoA C-acyltransferase (hexanoyl-CoA) (r) (EC 2.3.1.9), encoded by WP_028858634.1 or WP_028859048.1 or WP_081794342.1.
- 3-Oxooctanoyl-CoA + H+ + NADH <=> (S)-3-Hydroxyoctanoyl-CoA + NAD+ in the cytosol. 3-hydroxyacyl-CoA dehydrogenase (3-oxooctanoyl-CoA) (EC 1.1.1.35), encoded by WP_028858633.1.
- (S)-3-Hydroxyoctanoyl-CoA + NAD+ => 3-Oxooctanoyl-CoA + H+ + NADH in the cytosol. 3-hydroxyacyl-CoA dehydrogenase (3-oxooctanoyl-CoA) (EC 1.1.1.35), encoded by WP_028858633.1 or WP_028859825.1.
- Acetyl-CoA + Octanoyl-CoA (n-C8:0CoA) <=> 3-Oxodecanoyl-CoA + CoA in the cytosol. Acetyl-CoA C-acyltransferase (octanoyl-CoA) (r) (EC 2.3.1.9), encoded by WP_028858634.1 or WP_028859048.1 or WP_081794342.1.
- 3-Oxodecanoyl-CoA + H+ + NADH <=> (S)-3-Hydroxydecanoyl-CoA + NAD+ in the cytosol. 3-hydroxyacyl-CoA dehydrogenase (3-oxodecanoyl-CoA) (EC 1.1.1.35), encoded by WP_028858633.1.
- (S)-3-Hydroxydecanoyl-CoA <=> Trans-Dec-2-enoyl-CoA + H2O in the cytosol. 3-hydroxyacyl-CoA dehydratase (3-hydroxydecanoyl-CoA) (EC 4.2.1.74), encoded by WP_028858472.1 or WP_028858633.1 or WP_028859168.1 or WP_037031423.1.
- Decanoyl-CoA (n-C10:0CoA) + FAD <=> Trans-Dec-2-enoyl-CoA + FADH2 in the cytosol. Acyl-CoA dehydrogenase (decanoyl-CoA) (EC 1.3.99.3), encoded by WP_028857876.1 or WP_028858463.1 or WP_028859167.1.
- (S)-3-Hydroxydecanoyl-CoA + NAD+ => 3-Oxodecanoyl-CoA + H+ + NADH in the cytosol. 3-hydroxyacyl-CoA dehydrogenase (3-oxodecanoyl-CoA) (EC 1.1.1.35), encoded by WP_028858633.1 or WP_028859825.1.
- Acetyl-CoA + Dodecanoyl-CoA (n-C12:0CoA) <=> 3-Oxotetradecanoyl-CoA + CoA in the cytosol. Acetyl-CoA C-acyltransferase (dodecanoyl-CoA) (r) (EC 2.3.1.9), encoded by WP_028858634.1 or WP_028859048.1 or WP_081794342.1.
- 3-Oxotetradecanoyl-CoA + H+ + NADH <=> (S)-3-Hydroxytetradecanoyl-CoA + NAD+ in the cytosol. 3-hydroxyacyl-CoA dehydrogenase (3-oxotetradecanoyl-CoA) (EC 1.1.1.35), encoded by WP_028858633.1.
- (S)-3-Hydroxytetradecanoyl-CoA + NAD+ => 3-Oxotetradecanoyl-CoA + H+ + NADH in the cytosol. 3-hydroxyacyl-CoA dehydrogenase (3-oxotetradecanoyl-CoA) (EC 1.1.1.35), encoded by WP_028858633.1 or WP_028859825.1.
- Acetyl-CoA + Tetradecanoyl-CoA (n-C14:0CoA) <=> 3-Oxohexadecanoyl-CoA + CoA in the cytosol. Acetyl-CoA C-acyltransferase (tetradecanoyl-CoA) (r) (EC 2.3.1.9), encoded by WP_028858634.1 or WP_028859048.1 or WP_081794342.1.
- 3-Oxohexadecanoyl-CoA + H+ + NADH <=> (S)-3-Hydroxyhexadecanoyl-CoA + NAD+ in the cytosol. 3-hydroxyacyl-CoA dehydrogenase (3-oxohexadecanoyl-CoA) (EC 1.1.1.35), encoded by WP_028858633.1.
- (S)-3-Hydroxyhexadecanoyl-CoA + NAD+ => 3-Oxohexadecanoyl-CoA + H+ + NADH in the cytosol. 3-hydroxyacyl-CoA dehydrogenase (3-oxohexadecanoyl-CoA) (EC 1.1.1.35), encoded by WP_028858633.1 or WP_028859825.1.
- 3-Oxooctadecanoyl-CoA + CoA <=> Acetyl-CoA + Palmitoyl-CoA (n-C16:0CoA) in the cytosol. Acetyl-CoA acyltransferase (hexadecanoyl-CoA), (r), encoded by WP_028858634.1 or WP_028859048.1 or WP_081794342.1.
- Acetyl-CoA + ATP + Bicarbonate => ADP + H+ + Malonyl-CoA + Phosphate in the cytosol. Acetyl-CoA carboxylase (EC 6.4.1.2), encoded by WP_028858147.1 and WP_028858148.1 and WP_028859131.1 and WP_051584520.1.
- Acyl carrier protein + Malonyl-CoA <=> CoA + Malonyl-[acyl-carrier protein] in the cytosol. Malonyl-CoA-ACP transacylase (EC 2.3.1.86), encoded by WP_051584343.1 or (WP_037031550.1 and WP_051584343.1).
- Acetyl-ACP + H+ + Malonyl-[acyl-carrier protein] => Acyl carrier protein + Acetoacetyl-ACP + CO2 in the cytosol. Beta-ketoacyl-ACP synthase (EC 2.3.1.86), encoded by WP_028858574.1 or WP_028859332.1.
- Acyl carrier protein + Acetyl-CoA <=> Acetyl-ACP + CoA in the cytosol. Acetyl-CoA ACP transacylase (EC 2.3.1.86), encoded by WP_028858574.1 or (WP_028858574.1 and WP_037031550.1).
- Acetyl-CoA + H+ + Malonyl-[acyl-carrier protein] => Acetoacetyl-ACP + CO2 + CoA in the cytosol. Beta-ketoacyl-ACP synthase (2) (EC 2.3.1.180), encoded by WP_028858574.1.
- Dodecanoyl-ACP (n-C12:0ACP) + 2 H+ + Malonyl-[acyl-carrier protein] + NADPH => (R)-3-Hydroxytetradecanoyl-[acyl-carrier protein] + Acyl carrier protein + CO2 + NADP+ in the cytosol. 3-hydroxy-myristoyl-ACP synthesis, encoded by WP_028858227.1 and WP_028859332.1.
- H+ + Malonyl-[acyl-carrier protein] => Acetyl-ACP + CO2 in the cytosol. Malonyl-ACP decarboxylase (EC 4.1.1.87), encoded by WP_028858574.1.
- 3-Oxododecanoyl-CoA + CoA => Acetyl-CoA + Decanoyl-CoA (n-C10:0CoA) in the cytosol. Acetyl-CoA C-acyltransferase (decanoyl-CoA) (r) (EC 2.3.1.9), encoded by WP_028858634.1 or WP_028859048.1 or WP_081794342.1.
- 3-Oxododecanoyl-CoA + H+ + NADH <=> (S)-3-Hydroxydodecanoyl-CoA + NAD+ in the cytosol. 3-hydroxyacyl-CoA dehydrogenase (3-oxododecanoyl-CoA) (EC 1.1.1.35), encoded by WP_028858633.1.
- (S)-3-Hydroxydodecanoyl-CoA + NAD+ => 3-Oxododecanoyl-CoA + H+ + NADH in the cytosol. 3-hydroxyacyl-CoA dehydrogenase (3-oxododecanoyl-CoA) (EC 1.1.1.35), encoded by WP_028858633.1 or WP_028859825.1.
- 3-Oxooctadecanoyl-CoA + H+ + NADH <=> (S)-3-Hydroxyoctadecanoyl-CoA + NAD+ in the cytosol. 3-hydroxyacyl-CoA dehydrogenase (3-oxooctadecanoyl-CoA), peroxisomal (EC 1.1.1.35), encoded by WP_028858633.1.
- (S)-3-Hydroxyoctadecanoyl-CoA + NAD+ => 3-Oxooctadecanoyl-CoA + H+ + NADH in the cytosol. 3-hydroxyacyl-CoA dehydrogenase (3-oxooctadecanoyl-CoA) (EC 1.1.1.35), encoded by WP_028858633.1.

Genes: WP_028858634.1, WP_028859048.1, WP_081794342.1, WP_028858147.1, WP_028858148.1, WP_028859131.1, WP_051584520.1, WP_028857876.1, WP_028858463.1, WP_028859167.1, WP_028858574.1, WP_037031550.1, WP_028858472.1, WP_028858633.1, WP_028859168.1, WP_028858283.1, WP_037031423.1, WP_028859825.1, WP_028859332.1, WP_028858227.1, WP_028858875.1, WP_051584343.1